# RNA processing > RNA surveillance > mRNA deadenylation-dependent decay > mRNA decapping complex > scaffold component VCS

Organism: Daucus carota
Source: MapMan bin assignment (PLAZA 5.0)

Genes assigned to this bin (2):
- DCAR_017598
- DCAR_013771

Identifier: 16.4.2.2.4
Parent bin: RNA processing > RNA surveillance > mRNA deadenylation-dependent decay > mRNA decapping complex
